MapMan bin: Cell cycle organisation > mitosis and meiosis > meiotic recombination > meiotic double strand break processing > MRE11-RAD50-NBS1 (MRN) complex
Species: Brachypodium distachyon
Database: MapMan bin assignment (PLAZA 5.0)
Identifier: 13.3.5.3.1
Parent bin: Cell cycle organisation > mitosis and meiosis > meiotic recombination > meiotic double strand break processing
Child terms with annotated genes: Cell cycle organisation > mitosis and meiosis > meiotic recombination > meiotic double strand break processing > MRE11-RAD50-NBS1 (MRN) complex > component MRE11 (2); Cell cycle organisation > mitosis and meiosis > meiotic recombination > meiotic double strand break processing > MRE11-RAD50-NBS1 (MRN) complex > component RAD50 (1); Cell cycle organisation > mitosis and meiosis > meiotic recombination > meiotic double strand break processing > MRE11-RAD50-NBS1 (MRN) complex > component NBS1 (1)

Cell cycle organisation > mitosis and meiosis > meiotic recombination > meiotic double strand break processing > MRE11-RAD50-NBS1 (MRN) complex > component MRE11 (2):
LOC100831252 LOC100839664

Cell cycle organisation > mitosis and meiosis > meiotic recombination > meiotic double strand break processing > MRE11-RAD50-NBS1 (MRN) complex > component RAD50 (1):
LOC100845007

Cell cycle organisation > mitosis and meiosis > meiotic recombination > meiotic double strand break processing > MRE11-RAD50-NBS1 (MRN) complex > component NBS1 (1):
LOC100824411
